A KEGG organism pathway
Organism: Microbulbifer aggregans (Prokaryotes > Bacteria > other Gammaproteobacteria > Microbulbifer)
Derived from the reference map by orthology, which does not show that the pathway is active here.

[Reactions]
  Delta7-Avenasterol => 5-Dehydroavenasterol. Delta7-Avenasterol + 2 Ferrocytochrome b5 + Oxygen + 2 H+ <=> 5-Dehydroavenasterol + 2 Ferricytochrome b5 + 2 H2O (R07486, EC 1.14.19.20). Catalysed by Delta7-sterol 5-desaturase: AUP74_01594.
  Episterol => 5-Dehydroepisterol. Episterol + 2 Ferrocytochrome b5 + Oxygen + 2 H+ <=> 5-Dehydroepisterol + 2 Ferricytochrome b5 + 2 H2O (R07491, EC 1.14.19.20). Catalysed by Delta7-sterol 5-desaturase: AUP74_01594.
  Lathosterol => 7-Dehydrocholesterol. Lathosterol + 2 Ferrocytochrome b5 + Oxygen + 2 H+ <=> 7-Dehydrocholesterol + 2 Ferricytochrome b5 + 2 H2O (R07215, EC 1.14.19.20). Catalysed by Delta7-sterol 5-desaturase: AUP74_01594.
  Episterol => 5,7,24(28)-Ergostatrienol. Episterol + 2 Ferrocytochrome b5 + Oxygen + 2 H+ <=> 5,7,24(28)-Ergostatrienol + 2 Ferricytochrome b5 + 2 H2O (R07505). Catalysed by Delta7-sterol 5-desaturase: AUP74_01594.

The pathway described above: Steroid biosynthesis - Microbulbifer aggregans
KEGG pathway micc00100
Class: Metabolism > Lipid metabolism
